Organism: Punica granatum
Source: MapMan bin assignment (PLAZA 5.0)

Component THOC1/HPR1 (1):
PGR031G3177

Component THOC2/Tho2 (2):
PGR098G0001, PGR142G4089

Component THOC3/Tex1 (1):
PGR083G0512

Component THOC5 (1):
PGR031G1897

Component THOC6 (1):
PGR004G0903

Component THOC7 (1):
PGR004G2116

MapMan bin: RNA processing > messenger ribonucleoparticle (mRNP) export > TREX/THO mRNP trafficking complex > THO subcomplex
Identifier: 16.10.1.1
Parent bin: RNA processing > messenger ribonucleoparticle (mRNP) export > TREX/THO mRNP trafficking complex
Child terms with annotated genes: RNA processing > messenger ribonucleoparticle (mRNP) export > TREX/THO mRNP trafficking complex > THO subcomplex > component THOC1/HPR1 (1); RNA processing > messenger ribonucleoparticle (mRNP) export > TREX/THO mRNP trafficking complex > THO subcomplex > component THOC2/Tho2 (2); RNA processing > messenger ribonucleoparticle (mRNP) export > TREX/THO mRNP trafficking complex > THO subcomplex > component THOC3/Tex1 (1); RNA processing > messenger ribonucleoparticle (mRNP) export > TREX/THO mRNP trafficking complex > THO subcomplex > component THOC5 (1); RNA processing > messenger ribonucleoparticle (mRNP) export > TREX/THO mRNP trafficking complex > THO subcomplex > component THOC6 (1); RNA processing > messenger ribonucleoparticle (mRNP) export > TREX/THO mRNP trafficking complex > THO subcomplex > component THOC7 (1)
